IMP biosynthesis via de novo pathway in Tindallia californiensis

Class: Purine metabolism. Proteins placed by automatic annotation (unreviewed entries).

Sub-pathway: IMP from 5-formamido-1-(5-phospho-D-ribosyl)imidazole-4-carboxamide
Step 1 of 1: IMP cyclohydrolase (EC 3.5.4.10); phosphoribosylaminoimidazolecarboxamide formyltransferase (EC 2.1.2.3). Genes: purH (SAMN05192546_10371, A0A1H3L609)
  IMP + H2O = 5-formamido-1-(5-phospho-D-ribosyl)imidazole-4-carboxamide [RHEA:18445]
  (6R)-10-formyltetrahydrofolate + 5-amino-1-(5-phospho-beta-D-ribosyl)imidazole-4-carboxamide = 5-formamido-1-(5-phospho-D-ribosyl)imidazole-4-carboxamide + (6S)-5,6,7,8-tetrahydrofolate [RHEA:22192]

Sub-pathway: N(1)-(5-phospho-D-ribosyl)glycinamide from 5-phospho-alpha-D-ribose 1-diphosphate
Step 1 of 2: amidophosphoribosyltransferase (EC 2.4.2.14). Genes: purF (SAMN05192546_10374, A0A1H3L709)
  5-phospho-beta-D-ribosylamine + L-glutamate + diphosphate = 5-phospho-alpha-D-ribose 1-diphosphate + L-glutamine + H2O [RHEA:14905]
Step 2 of 2: phosphoribosylamine--glycine ligase (EC 6.3.4.13). Genes: purD (SAMN05192546_10370, A0A1H3L6Q5)
  5-phospho-beta-D-ribosylamine + glycine + ATP = N(1)-(5-phospho-beta-D-ribosyl)glycinamide + ADP + phosphate + H(+) [RHEA:17453]

Sub-pathway: N(2)-formyl-N(1)-(5-phospho-D-ribosyl)glycinamide from N(1)-(5-phospho-D-ribosyl)glycinamide (10-formyl THF route)
Step 1 of 1: phosphoribosylglycinamide formyltransferase 1 (EC 2.1.2.2). Genes: purN (SAMN05192546_10372, A0A1H3L643)
  N(1)-(5-phospho-beta-D-ribosyl)glycinamide + (6R)-10-formyltetrahydrofolate = N(2)-formyl-N(1)-(5-phospho-beta-D-ribosyl)glycinamide + (6S)-5,6,7,8-tetrahydrofolate + H(+) [RHEA:15053]

Sub-pathway: 5-amino-1-(5-phospho-D-ribosyl)imidazole from N(2)-formyl-N(1)-(5-phospho-D-ribosyl)glycinamide
Step 2 of 2: phosphoribosylformylglycinamidine cyclo-ligase (EC 6.3.3.1). Genes: purM (SAMN05192546_10373, A0A1H3L662)
  2-formamido-N(1)-(5-O-phospho-beta-D-ribosyl)acetamidine + ATP = 5-amino-1-(5-phospho-beta-D-ribosyl)imidazole + ADP + phosphate + H(+) [RHEA:23032]

Sub-pathway: 5-amino-1-(5-phospho-D-ribosyl)imidazole-4-carboxylate from 5-amino-1-(5-phospho-D-ribosyl)imidazole (N5-CAIR route)
Step 1 of 2: 5-(carboxyamino)imidazole ribonucleotide synthase (EC 6.3.4.18). Genes: purK (SAMN05192546_10377, A0A1H3L5Y0)
  5-amino-1-(5-phospho-beta-D-ribosyl)imidazole + hydrogencarbonate + ATP = 5-carboxyamino-1-(5-phospho-D-ribosyl)imidazole + ADP + phosphate + 2 H(+) [RHEA:19317]
Step 2 of 2: 5-(carboxyamino)imidazole ribonucleotide mutase (EC 5.4.99.18). Genes: purE (SAMN05192546_10376, A0A1H3L758)
  5-carboxyamino-1-(5-phospho-D-ribosyl)imidazole + H(+) = 5-amino-1-(5-phospho-D-ribosyl)imidazole-4-carboxylate [RHEA:13193]

Sub-pathway: 5-amino-1-(5-phospho-D-ribosyl)imidazole-4-carboxamide from 5-amino-1-(5-phospho-D-ribosyl)imidazole-4-carboxylate
Step 1 of 2: phosphoribosylaminoimidazolesuccinocarboxamide synthase (EC 6.3.2.6). Genes: purC (SAMN05192546_10375, A0A1H3L6B3), SAMN05192546_104148 (A0A1H3MJR9)
  5-amino-1-(5-phospho-D-ribosyl)imidazole-4-carboxylate + L-aspartate + ATP = (2S)-2-[5-amino-1-(5-phospho-beta-D-ribosyl)imidazole-4-carboxamido]succinate + ADP + phosphate + 2 H(+) [RHEA:22628]
Step 2 of 2: adenylosuccinate lyase (EC 4.3.2.2). Genes: SAMN05192546_105198 (A0A1H3NN46)
  (2S)-2-[5-amino-1-(5-phospho-beta-D-ribosyl)imidazole-4-carboxamido]succinate = 5-amino-1-(5-phospho-beta-D-ribosyl)imidazole-4-carboxamide + fumarate [RHEA:23920]
  N(6)-(1,2-dicarboxyethyl)-AMP = fumarate + AMP [RHEA:16853]
